MapMan bin: DNA damage response > nucleotide excision repair (NER) > transcription-coupled nucleotide excision repair (TC-NER) > deubiquitinase (UBP12-13)
Species: Brassica napus
Database: MapMan bin assignment (PLAZA 5.0)
Identifier: 14.6.2.3
Parent bin: DNA damage response > nucleotide excision repair (NER) > transcription-coupled nucleotide excision repair (TC-NER)

Genes assigned to this bin (9):
- A03p02770
- A03p37340
- A05p37460
- A10p29790
- C02p02760
- C03p03190
- C03p45340
- C05p56030
- C09p70170
